Dimethylallyl diphosphate biosynthesis in Agrococcus pavilionensis RW1

Class: Isoprenoid biosynthesis. Proteins placed by automatic annotation (unreviewed entries).

Sub-pathway: dimethylallyl diphosphate from (2E)-4-hydroxy-3-methylbutenyl diphosphate
Step 1 of 1: 4-hydroxy-3-methylbut-2-enyl diphosphate reductase (EC 1.17.7.4). Genes: ispH (L332_03890, U1LML9)
  dimethylallyl diphosphate + 2 oxidized [2Fe-2S]-[ferredoxin] + H2O = (2E)-4-hydroxy-3-methylbut-2-enyl diphosphate + 2 reduced [2Fe-2S]-[ferredoxin] + 2 H(+) [RHEA:24825]
  isopentenyl diphosphate + 2 oxidized [2Fe-2S]-[ferredoxin] + H2O = (2E)-4-hydroxy-3-methylbut-2-enyl diphosphate + 2 reduced [2Fe-2S]-[ferredoxin] + 2 H(+) [RHEA:24488]

Sub-pathway: dimethylallyl diphosphate from isopentenyl diphosphate
Step 1 of 1: isopentenyl-diphosphate Delta-isomerase (EC 5.3.3.2). Genes: idi (L332_12705, U1MTP3)
  isopentenyl diphosphate = dimethylallyl diphosphate [RHEA:23284]
